A KEGG organism pathway
Organism: Pteropus alecto (black flying fox) (Eukaryotes > Animals > Mammals > Chiroptera)
The steps and any description are KEGG's general ones. This genome's genes are matched to them by orthology.

Interactions and regulation (reference wiring, genes placed by orthology)
* PAN2 binds PAN3.
* PABPC1L group (PABPC1L, PABPC4L, PABPC5, PABPC1, PABPC4, 102882945 [PABPC]) binds BTG2 group (BTG2, BTG1, BTG4, TOB2, TOB1, BTG3).
* PABPC1L group activates PAN3 by binding.
* PABPC1L group activates CNOT8/CNOT7.

Genes
* CNOT8 (102877798): CCR4-NOT transcription complex subunit 8 isoform X1 [K12581]
* SKIC2 (102878446): helicase SKI2W isoform X1 [K12599; EC 5.6.2.6]
* LSM6 (102878461): U6 snRNA-associated Sm-like protein LSm6 [K12625]
* PAN2 (102878811): PAN2-PAN3 deadenylation complex catalytic subunit PAN2 isoform X3 [K12571; EC 3.1.13.4]
* DCPS (102879340): m7GpppX diphosphatase [K12584; EC 3.6.1.59]
* MTREX (102879653): exosome RNA helicase MTR4 [K12598; EC 5.6.2.6]
* BTG2 (102879693): protein BTG2 [K14443]
* LSM4 (102880629): U6 snRNA-associated Sm-like protein LSm4 [K12623]
* LSM1 (102880866): U6 snRNA-associated Sm-like protein LSm1 [K12620]
* PABPC1L (102880885): polyadenylate-binding protein 1-like [K13126]
* LSM2 (102880899): U6 snRNA-associated Sm-like protein LSm2 [K12621]
* EDC4 (102880920): enhancer of mRNA-decapping protein 4 isoform X3 [K12616]
* TENT4B (102881109): non-canonical poly(A) RNA polymerase PAPD5 isoform X1 [K03514; EC 2.7.7.19]
* DCP2 (102881202): m7GpppN-mRNA hydrolase isoform X1 [K12613; EC 3.6.1.62]
* EXOSC5 (102881374): exosome complex component RRP46 [K12590]
* PATL1 (102881544): protein PAT1 homolog 1 [K12617]
* DCP1B (102882437): mRNA-decapping enzyme 1B isoform X1 [K12611; EC 3.-.-.-]
* MPHOSPH6 (102882629): M-phase phosphoprotein 6 isoform X1 [K12593]
* 102882945: polyadenylate-binding protein [K13126]
* LSM8 (102884068): LSM8 homolog, U6 small nuclear RNA associated [K12627]
* CNOT4 (102884576): CCR4-NOT transcription complex subunit 4 isoform X1 [K10643; EC 2.3.2.27]
* LSM7 (102884702): U6 snRNA-associated Sm-like protein LSm7 [K12626]
* CNOT9 (102885147): CCR4-NOT transcription complex subunit 9 isoform X1 [K12606]
* EXOSC10 (102885504): LOW QUALITY PROTEIN: exosome component 10 [K12591; EC 3.1.13.-]
* PNPT1 (102885911): polyribonucleotide nucleotidyltransferase 1, mitochondrial isoform X1 [K00962; EC 2.7.7.8]
* PABPC4L (102885945): polyadenylate-binding protein 4-like [K13126]
* PFKP (102886089): ATP-dependent 6-phosphofructokinase, platelet type isoform X3 [K00850; EC 2.7.1.11]
* EXOSC3 (102886649): exosome complex component RRP40 [K03681]
* CNOT3 (102886722): CCR4-NOT transcription complex subunit 3 [K12580]
* EXOSC1 (102886881): exosome complex component CSL4 [K07573]
* EXOSC4 (102886998): exosome complex component RRP41 [K11600]
* PABPC5 (102887035): polyadenylate-binding protein 5 [K13126]
* CNOT1 (102887066): CCR4-NOT transcription complex subunit 1 isoform X1 [K12604]
* BTG1 (102887122): protein BTG1 [K14443]
* PNLDC1 (102887262): poly(A)-specific ribonuclease PNLDC1 [K01148; EC 3.1.13.4]
* EXOSC8 (102887265): exosome complex component RRP43 [K12586]
* CNOT2 (102887297): CCR4-NOT transcription complex subunit 2 isoform X1 [K12605]
* CNOT7 (102887598): CCR4-NOT transcription complex subunit 7 [K12581]
* DDX6 (102888251): probable ATP-dependent RNA helicase DDX6 [K12614; EC 5.6.2.7]
* ZCCHC7 (102888326): zinc finger CCHC domain-containing protein 7 isoform X2 [K12597]
* EXOSC7 (102888505): exosome complex component RRP42 [K12589]
* SKIC3 (102888582): tetratricopeptide repeat protein 37 [K12600]
* TENT4A (102888755): non-canonical poly(A) RNA polymerase PAPD7 isoform X1 [K03514; EC 2.7.7.19]
* BTG4 (102889076): protein BTG4 [K14443]
* XRN1 (102889090): 5'-3' exoribonuclease 1 isoform X1 [K12618; EC 3.1.13.-]
* CNOT6 (102890026): CCR4-NOT transcription complex subunit 6 isoform X1 [K12603; EC 3.1.13.4]
* LSM5 (102890317): U6 snRNA-associated Sm-like protein LSm5 [K12624]
* ENO3 (102890922): beta-enolase isoform X1 [K01689; EC 4.2.1.11]
* EDC3 (102891085): enhancer of mRNA-decapping protein 3 [K12615]
* CNOT10 (102891100): CCR4-NOT transcription complex subunit 10 isoform X1 [K12607]
* ENO1 (102891220): alpha-enolase [K01689; EC 4.2.1.11]
* HSPD1 (102891318): 60 kDa heat shock protein, mitochondrial [K04077; EC 5.6.1.7]
* PAN3 (102891333): PAN2-PAN3 deadenylation complex subunit PAN3 isoform X1 [K12572]
* NUDT16 (102891676): U8 snoRNA-decapping enzyme [K16855; EC 3.6.1.62, 3.6.1.64]
* PARN (102891690): poly(A)-specific ribonuclease PARN isoform X1 [K01148; EC 3.1.13.4]
* TOB2 (102891712): protein Tob2 [K14443]
* HSPA9 (102892048): stress-70 protein, mitochondrial [K04043]
* DCP1A (102892196): mRNA-decapping enzyme 1A isoform X1 [K12610; EC 3.-.-.-]
* DHX36 (102893321): ATP-dependent RNA helicase DHX36 [K14442; EC 5.6.2.6]
* XRN2 (102893608): 5'-3' exoribonuclease 2 [K12619; EC 3.1.13.-]
* PFKM (102893676): ATP-dependent 6-phosphofructokinase, muscle type isoform X1 [K00850; EC 2.7.1.11]
* PABPC1 (102893757): polyadenylate-binding protein 1 isoform X3 [K13126]
* EXOSC9 (102893843): exosome complex component RRP45 isoform X1 [K03678]
* TOB1 (102894615): protein Tob1 [K14443]
* PFKL (102894946): ATP-dependent 6-phosphofructokinase, liver type [K00850; EC 2.7.1.11]
* PABPC4 (102895039): polyadenylate-binding protein 4 isoform X1 [K13126]
* LSM3 (102895065): U6 snRNA-associated Sm-like protein LSm3 isoform X1 [K12622]
* ENO2 (102895152): gamma-enolase [K01689; EC 4.2.1.11]
* C1D (102895481): nuclear nucleic acid-binding protein C1D [K12592]
* EXOSC2 (102895681): exosome complex component RRP4 isoform X1 [K03679]
* BTG3 (102896420): protein BTG3 [K14443]
* DIS3L (102897611): DIS3-like exonuclease 1 isoform X1 [K18681; EC 3.1.13.-]
* DIS3 (102897682): exosome complex exonuclease RRP44 isoform X1 [K12585; EC 3.1.13.-]
* CNOT6L (102898411): CCR4-NOT transcription complex subunit 6-like isoform X1 [K12603; EC 3.1.13.4]
* SKIC8 (102898636): WD repeat-containing protein 61 [K12602]

The pathway described above: RNA degradation - Pteropus alecto (black flying fox)
KEGG pathway pale03018
Class: Genetic Information Processing > Folding, sorting and degradation

The correct processing, quality control and turnover of cellular RNA molecules are critical to many aspects in the expression of genetic information. In eukaryotes, two major pathways of mRNA decay exist and both pathways are initiated by poly(A) shortening of the mRNA. In the 5' to 3' pathway, this is followed by decapping which then permits the 5' to 3' exonucleolytic degradation of transcripts. In the 3' to 5' pathway, the exosome, a large multisubunit complex, plays a key role. The exosome exists in archaeal cells, too. In bacteria, endoribonuclease E, a key enzyme involved in RNA decay and processing, organizes a protein complex called degradosome. RNase E or R interacts with the phosphate-dependent exoribonuclease polynucleotide phosphorylase, DEAD-box helicases, and additional factors in the RNA-degrading complex.

Related pathways
* mRNA surveillance pathway
